Organism: Vagococcus bubulae. Proteins placed by automatic annotation (unreviewed entries).

Sub-pathway: (R)-pantoate from 3-methyl-2-oxobutanoate
Step 2 of 2: 2-dehydropantoate 2-reductase (EC 1.1.1.169). Genes: CBF36_08095 (A0A429ZGK3)
  (R)-pantoate + NADP(+) = 2-dehydropantoate + NADPH + H(+) [RHEA:16233]

Pathway: (R)-pantothenate biosynthesis (cofactor biosynthesis) in Vagococcus bubulae.
